One subsystem of Gut microbiome atlas model msp_0793, a genome-scale metabolic model of unclassified Clostridiales Family XIII. Incertae Sedis (metagenomic species pangenome msp_0793): 5 reactions.
The model file names no subsystems; reactions are grouped by the subsystem or pathway that their identifiers have in BiGG, VMH, KEGG or MetaCyc, so a group may be only a fragment of its pathway.

reaction | equation | compartment | EC | gene rule | PMID
D-Mannose 6-phosphate 1,6-phosphomutase | D-mannose-6-phosphate ⇌ D-Mannose1-phosphate | cytosol | 5.4.2.8 | - | -
L-Fuculose-1-phosphate lactaldehyde-lyase | L-Fuculose1-phosphate ⇌ Glycerone-phosphate + L-Lactaldehyde | cytosol | 4.1.2.17 | - | -
D-Fructose 1-phosphate D-glyceraldehyde-3-phosphate-lyase | D-fructose-1-phosphate → Glycerone-phosphate + D-Glyceraldehyde | cytosol | 4.1.2.13 | - | -
L-Fucose ketol-isomerase | L-Fucose ⇌ L-Fuculose | cytosol | 5.3.1.25 | - | -
L-fucose:NAD+ 1-oxidoreductase | NAD + L-Fucose ⇌ NADH + H+ + L-Fucono-1,5-lactone | cytosol | 1.1.1.122 | - | -

Subsystem: Fructose and mannose metabolism